Propanoate metabolism - Bacillus weihaiensis
KEGG pathway bwh00640
Organism: Bacillus weihaiensis (Prokaryotes > Bacteria > Bacilli > Bacillus)
Projected from a reference pathway through KEGG orthologs, so not all of it need apply to this organism.
Class: Metabolism > Carbohydrate metabolism

Propanoyl-CoA metabolism, propanoyl-CoA => succinyl-CoA (module M00741, partly present)
Step 1: Propanoyl-CoA => (S)-Methylmalonyl-CoA. ATP + Propanoyl-CoA + HCO3- <=> ADP + Orthophosphate + (S)-Methylmalonyl-CoA (R01859, EC 6.4.1.3). Catalysed by propionyl-CoA carboxylase beta subunit: A9C19_06835.
Step 2: (S)-Methylmalonyl-CoA <=> (R)-Methylmalonyl-CoA. (R)-Methylmalonyl-CoA <=> (S)-Methylmalonyl-CoA (R02765, EC 5.1.99.1). Catalysed by methylmalonyl-CoA/ethylmalonyl-CoA epimerase: A9C19_08750, A9C19_06830.
Step 3: (R)-Methylmalonyl-CoA <=> Succinyl-CoA (R00833, EC 5.4.99.2). Catalysed by methylmalonyl-CoA mutase: A9C19_06785, A9C19_06790.

Further reactions
Propanoyl-CoA <=> Propenoyl-CoA. Electron-transferring flavoprotein + Propanoyl-CoA <=> Reduced electron-transferring flavoprotein + Propenoyl-CoA (R04432, EC 1.3.8.1). Catalysed by butyryl-CoA dehydrogenase: A9C19_00470.
3-Oxopropanoate => Acetyl-CoA. 3-Oxopropanoate + CoA + NAD+ <=> Acetyl-CoA + CO2 + NADH + H+ (R00705, EC 1.2.1.18, 1.2.1.27). Catalysed by malonate-semialdehyde dehydrogenase (acetylating) / methylmalonate-semialdehyde dehydrogenase: A9C19_17100.
3-Oxopropanoate => Acetyl-CoA. 3-Oxopropanoate + CoA + NADP+ <=> Acetyl-CoA + CO2 + NADPH + H+ (R00706, EC 1.2.1.18). Catalysed by malonate-semialdehyde dehydrogenase (acetylating) / methylmalonate-semialdehyde dehydrogenase: A9C19_17100.
Propanoyl-CoA <=> Propionyladenylate. Propionyladenylate + CoA <=> AMP + Propanoyl-CoA (R00926, EC 6.2.1.1). Catalysed by acetyl-CoA synthetase: A9C19_04530, A9C19_04590.
Propionyladenylate <=> Propanoate. ATP + Propanoate <=> Diphosphate + Propionyladenylate (R01354, EC 6.2.1.1). Catalysed by acetyl-CoA synthetase: A9C19_04530, A9C19_04590.
Propanoyl phosphate <=> Propanoyl-CoA. Propanoyl-CoA + Orthophosphate <=> Propanoyl phosphate + CoA (R00921, EC 2.3.1.8). Catalysed by phosphate acetyltransferase: A9C19_00350.
Thiamin diphosphate + 2-Oxobutanoate => 2-(alpha-Hydroxypropyl)thiamine diphosphate. 2-Oxobutanoate + Thiamin diphosphate <=> 2-(alpha-Hydroxypropyl)thiamine diphosphate + CO2 (R10996, EC 1.2.4.4). Catalysed by 2-oxoisovalerate dehydrogenase E1 component subunit alpha: A9C19_06765; 2-oxoisovalerate dehydrogenase E1 component subunit beta: A9C19_06770.
2-(alpha-Hydroxypropyl)thiamine diphosphate + Enzyme N6-(lipoyl)lysine <=> Enzyme N6-(S-propyldihydrolipoyl)lysine + Thiamin diphosphate (R10997, EC 1.2.4.4). Catalysed by 2-oxoisovalerate dehydrogenase E1 component subunit alpha: A9C19_06765; 2-oxoisovalerate dehydrogenase E1 component subunit beta: A9C19_06770.
Enzyme N6-(S-propyldihydrolipoyl)lysine => Enzyme N6-(dihydrolipoyl)lysine + Propanoyl-CoA. Propanoyl-CoA + Enzyme N6-(dihydrolipoyl)lysine <=> CoA + Enzyme N6-(S-propyldihydrolipoyl)lysine (R10998, EC 2.3.1.168). Catalysed by 2-oxoisovalerate dehydrogenase E2 component (dihydrolipoyl transacylase): A9C19_06775.
Enzyme N6-(dihydrolipoyl)lysine => Enzyme N6-(lipoyl)lysine. Enzyme N6-(dihydrolipoyl)lysine + NAD+ <=> Enzyme N6-(lipoyl)lysine + NADH + H+ (R07618, EC 1.8.1.4). Catalysed by dihydrolipoyl dehydrogenase: A9C19_11990, A9C19_06760.
Propanoate <=> Propanoyl phosphate. ATP + Propanoate <=> ADP + Propanoyl phosphate (R01353, EC 2.7.2.1). Catalysed by acetate kinase: A9C19_04630.
Propenoyl-CoA => Propanoyl-CoA. Propanoyl-CoA + NADP+ <=> Propenoyl-CoA + NADPH + H+ (R00919, EC 1.3.1.-). Catalysed by acrylyl-CoA reductase (NADPH): A9C19_13185.
Acetyl-CoA => Malonyl-CoA. ATP + Acetyl-CoA + HCO3- <=> ADP + Orthophosphate + Malonyl-CoA (R00742, EC 6.4.1.2). Catalysed by acetyl-CoA carboxylase, biotin carboxylase subunit: A9C19_06650, A9C19_08855; acetyl-CoA carboxylase carboxyl transferase subunit alpha: A9C19_04740; acetyl-CoA carboxylase carboxyl transferase subunit beta: A9C19_04735; acetyl-CoA carboxylase biotin carboxyl carrier protein: A9C19_06645, A9C19_08835.
(S)-Methylmalonate semialdehyde => Propanoyl-CoA. (S)-Methylmalonate semialdehyde + CoA + NAD+ <=> Propanoyl-CoA + CO2 + NADH + H+ (R00935, EC 1.2.1.27). Catalysed by malonate-semialdehyde dehydrogenase (acetylating) / methylmalonate-semialdehyde dehydrogenase: A9C19_17100.
Succinate <=> Succinyl-CoA. ATP + Succinate + CoA <=> ADP + Orthophosphate + Succinyl-CoA (R00405, EC 6.2.1.5). Catalysed by succinyl-CoA synthetase alpha subunit: A9C19_11175; succinyl-CoA synthetase beta subunit: A9C19_11180.
Glycerone phosphate => Methylglyoxal. Glycerone phosphate <=> Methylglyoxal + Orthophosphate (R01016, EC 4.2.3.3). Catalysed by methylglyoxal synthase: A9C19_07610.
(S)-Lactaldehyde <=> Methylglyoxal. (S)-Lactaldehyde + NADP+ <=> Methylglyoxal + NADPH + H+ (R02260, EC 1.1.1.283). Catalysed by methylglyoxal/glyoxal reductase: A9C19_08665.
